Pyrimidine catabolism in Prevotella pleuritidis F0068
Subsystem of AGORA2 Prevotella pleuritidis F0068, a genome-scale metabolic model of Prevotella pleuritidis F0068, version 2.01. It holds 9 reactions and 7 genes.
Reactions are grouped by the subsystem they have in other AGORA2 strains.

reaction | equation | compartment | EC | gene rule | PMID
DCMP Deaminase | dCMP + H2O + H+ ⇌ dUMP + Ammonium | cytoplasm | 3.5.4.12 | HMPREF1218_RS04760 | -
5-Nucleotidase (dUMP) | dUMP + H2O → Deoxyuridine + phosphate | cytoplasm | 3.1.3.5, 3.1.3.89 | HMPREF1218_RS09425 or HMPREF1218_RS09420 or HMPREF1218_RS08390 or HMPREF1218_RS08750 | -
DUTP Diphosphatase | dUTP + H2O → dUMP + H+ + Diphosphate | cytoplasm | 3.6.1.-, 3.6.1.23, 3.6.1.9 | HMPREF1218_RS11105 | -
5-Nucleotidase (UMP) | H2O + UMP → phosphate + Uridine | cytoplasm | 3.1.3.5 | HMPREF1218_RS09420 or HMPREF1218_RS09425 or HMPREF1218_RS08390 | -
5-Nucleotidase (dCMP) | dCMP + H2O → Deoxycytidine + phosphate | cytoplasm | 3.1.3.5, 3.1.3.89 | HMPREF1218_RS08390 or HMPREF1218_RS09425 or HMPREF1218_RS09420 | -
Deoxycytidine Deaminase | Deoxycytidine + H2O + H+ → Deoxyuridine + Ammonium | cytoplasm | 3.5.4.5 | HMPREF1218_RS06130 | -
5-Nucleotidase (CMP) | CMP + H2O → Cytidine + phosphate | cytoplasm | 3.1.3.5, 3.1.3.91 | HMPREF1218_RS08390 or HMPREF1218_RS09425 or HMPREF1218_RS09420 | -
Cytidine Deaminase | Cytidine + H2O + H+ → Ammonium + Uridine | cytoplasm | 3.5.4.5 | HMPREF1218_RS06130 | -
5-Nucleotidase (dTMP) | dTMP + H2O → phosphate + Thymidine | cytoplasm | 3.1.3.35, 3.1.3.5, 3.1.3.89 | HMPREF1218_RS09420 or HMPREF1218_RS09425 or HMPREF1218_RS08390 | -

Genes: HMPREF1218_RS06130, HMPREF1218_RS04760, HMPREF1218_RS11105, HMPREF1218_RS09425, HMPREF1218_RS09420, HMPREF1218_RS08390, HMPREF1218_RS08750